Organism: Zobellella denitrificans F13-1, genome GCF_002407485.1 (Gammaproteobacteria); 12 of 12 orthologous groups of one pathway present.

- ModA, ABC-type molybdate transport system, periplasmic component (COG0725): AN401_RS06580 (WP_096778850.1, 251 aa)
- ModB, ABC-type molybdate transport system, permease component (COG4149): AN401_RS06575 (WP_198401882.1, 225 aa)
- ModC, ABC-type molybdate transport system, ATPase component (COG4148): AN401_RS06570 (WP_094037900.1, 355 aa)
- MoaA, GTP 3',8-cyclase MoaA (COG2896; EC 4.1.99.22): AN401_RS11550 (WP_094038631.1, 326 aa)
- MoaC, Molybdenum cofactor biosynthesis enzyme MoaC (COG0315; EC 4.6.1.17): AN401_RS11505 (WP_094040690.1, 158 aa)
- MoaE, Molybdopterin synthase catalytic subunit MoaE (COG0314; EC 2.8.1.12): AN401_RS11495 (WP_094040692.1, 147 aa)
- MoaD, Molybdopterin synthase sulfur carrier subunit MoaD (COG1977; EC 2.8.1.12): AN401_RS11500 (WP_094040691.1, 81 aa)
- MobA, Molybdopterin-guanine dinucleotide biosynthesis protein A (COG0746; EC 2.7.7.77): AN401_RS10790 (WP_094041057.1, 196 aa)
- MobB, Molybdopterin-guanine dinucleotide biosynthesis adapter protein (COG1763): AN401_RS12550 (WP_096779550.1, 181 aa)
- ThiF, Molybdopterin biosynthesis adenylyltransferase (COG0476; EC 2.7.7.80): AN401_RS00265 (WP_096778237.1, 255 aa), AN401_RS10380 (WP_096779285.1, 252 aa)
- MoeA, Molybdopterin Mo-transferase (COG0303; EC 2.10.1.1): AN401_RS10375 (WP_176442088.1, 413 aa)
- MoaB, Molybdopterin adenylyltransferase MoaB/MogA (COG0521; EC 2.7.7.75): AN401_RS11510 (WP_094040689.1, 169 aa)

Pathway or system: Molybdopterin biosynthesis.
